MapMan bin: Photosynthesis > photophosphorylation > photosystem II > assembly > assembly factor (TerC)
Species: Arabidopsis thaliana
Database: MapMan bin assignment (PLAZA 5.0)
Identifier: 1.1.1.3.17
Parent bin: Photosynthesis > photophosphorylation > photosystem II > assembly

Genes assigned to this bin (1):
- PDE149 (integral membrane TerC family protein)
